MapMan bin: RNA processing > pre-mRNA splicing > U2-type-intron-specific major spliceosome
Species: Chenopodium quinoa
Database: MapMan bin assignment (PLAZA 5.0)
Identifier: 16.2.1
Parent bin: RNA processing > pre-mRNA splicing
Child terms with annotated genes: RNA processing > pre-mRNA splicing > U2-type-intron-specific major spliceosome > U1 small nuclear ribonucleoprotein particle (snRNP) (24); RNA processing > pre-mRNA splicing > U2-type-intron-specific major spliceosome > U2 small nuclear ribonucleoprotein particle (snRNP) (61); RNA processing > pre-mRNA splicing > U2-type-intron-specific major spliceosome > U4/U6 small nuclear ribonucleoprotein particle (snRNP) (11); RNA processing > pre-mRNA splicing > U2-type-intron-specific major spliceosome > U5 small nuclear ribonucleoprotein particle (snRNP) (13); RNA processing > pre-mRNA splicing > U2-type-intron-specific major spliceosome > U4/U6 U5 small nuclear ribonucleoprotein particle (snRNP) (11)

RNA processing > pre-mRNA splicing > U2-type-intron-specific major spliceosome > U1 small nuclear ribonucleoprotein particle (snRNP) (24):
- AUR62014033
- LOC110700335 (DEAD-box ATP-dependent RNA helicase 20-like)
- AUR62030865
- LOC110736404 (putative RNA-binding protein Luc7-like 1)
- LOC110689829 (U1 small nuclear ribonucleoprotein A-like)
- LOC110739992 (pre-mRNA-processing protein 40A-like)
- LOC110696495 (pre-mRNA-processing protein 40A-like)
- LOC110684303 (DEAD-box ATP-dependent RNA helicase 20-like)
- AUR62005371
- LOC110702042 (pre-mRNA-processing protein 40C-like)
- AUR62015199
- LOC110717352 (luc7-like protein 3)
- AUR62029649
- AUR62025902
- AUR62025901
- LOC110689713 (pre-mRNA-processing factor 39-like)
- LOC110701074 (putative RNA-binding protein Luc7-like 1)
- LOC110686177 (U1 small nuclear ribonucleoprotein 70 kDa-like)
- LOC110727914 (U1 small nuclear ribonucleoprotein A-like)
- AUR62015497
- LOC110722555 (U1 small nuclear ribonucleoprotein 70 kDa-like)
- LOC110682799 (pre-mRNA-processing protein 40A-like)
- AUR62028735
- LOC110728007 (pre-mRNA-processing factor 39-like)

RNA processing > pre-mRNA splicing > U2-type-intron-specific major spliceosome > U2 small nuclear ribonucleoprotein particle (snRNP) (61):
AUR62001557 AUR62002317 AUR62002616 AUR62002723 AUR62002724 AUR62003179 AUR62006253 AUR62007347 AUR62010027 AUR62012173 AUR62012853 AUR62013017 AUR62014781 AUR62019377 AUR62020276 AUR62022810 AUR62023868 AUR62026315 AUR62026510 AUR62026953 AUR62027340 AUR62028504 AUR62031013 AUR62031016 AUR62032335
AUR62032450 AUR62034796 AUR62037729 AUR62040507 AUR62042299 AUR62042519 AUR62043425 AUR62043819 LOC110682142 LOC110683483 LOC110683563 LOC110684201 LOC110684667 LOC110686051 LOC110686193 LOC110686195 LOC110688243 LOC110693597 LOC110696665 LOC110699616 LOC110703469 LOC110706025 LOC110706868 LOC110706886 LOC110709400
LOC110714472 LOC110720512 LOC110721248 LOC110721402 LOC110721529 LOC110722733 LOC110726858 LOC110728796 LOC110729394 LOC110737654 LOC110738107

RNA processing > pre-mRNA splicing > U2-type-intron-specific major spliceosome > U4/U6 small nuclear ribonucleoprotein particle (snRNP) (11):
AUR62011121, AUR62014016, AUR62024528, AUR62024791, AUR62032159, LOC110684710, LOC110689800, LOC110707361, LOC110708473, LOC110725655, LOC110726080

RNA processing > pre-mRNA splicing > U2-type-intron-specific major spliceosome > U5 small nuclear ribonucleoprotein particle (snRNP) (13):
AUR62009842, AUR62020514, AUR62038154, LOC110682152, LOC110698644, LOC110702093, LOC110702186, LOC110703231, LOC110703462, LOC110714647, LOC110716340, LOC110724814, LOC110727050

RNA processing > pre-mRNA splicing > U2-type-intron-specific major spliceosome > U4/U6 U5 small nuclear ribonucleoprotein particle (snRNP) (11):
AUR62003618, AUR62005273, AUR62012795, AUR62014154, AUR62017961, AUR62021308, AUR62030419, LOC110684710, LOC110689800, LOC110731254, LOC110736773
